Vesicle trafficking > post-Golgi trafficking > target membrane fusion > membrane fusion complexes > R-type SNARE longin components > SEC22-group component
Triticum aestivum, MapMan bin assignment (PLAZA 5.0)

Identifier: 22.3.5.1.5.3
Parent bin: Vesicle trafficking > post-Golgi trafficking > target membrane fusion > membrane fusion complexes > R-type SNARE longin components

Genes assigned to this bin (6):
- LOC123105345 (25.3 kDa vesicle transport protein)
- TraesCS3B03G0443500
- TraesCS5D03G0958500
- LOC123077896 (25.3 kDa vesicle transport protein)
- LOC123060822 (25.3 kDa vesicle transport protein)
- LOC123113611 (25.3 kDa vesicle transport protein)
